Organism: Qingshengfaniella alkalisoli LN3S51, genome GCF_007855645.1 (Alphaproteobacteria); 2 of 2 orthologous groups of one pathway present.

- AdhE, Succinate-semialdehyde dehydrogenase (COG1012; EC 1.2.1.16): FPZ52_RS05155 (WP_146364345.1, 483 aa), FPZ52_RS10580 (WP_146365396.1, 462 aa), FPZ52_RS10975 (WP_205758592.1, 494 aa), FPZ52_RS13110 (WP_146366036.1, 478 aa), FPZ52_RS13970 (WP_146366229.1, 485 aa), FPZ52_RS14700 (WP_146366359.1, 500 aa), FPZ52_RS15815 (WP_146366585.1, 487 aa), FPZ52_RS16555 (WP_146366731.1, 491 aa), FPZ52_RS16600 (WP_146366740.1, 479 aa), FPZ52_RS16720 (WP_146366760.1, 458 aa), FPZ52_RS17500 (WP_146366887.1, 505 aa), FPZ52_RS17630 (WP_168201412.1, 791 aa), FPZ52_RS17650 (WP_146366915.1, 509 aa), FPZ52_RS17950 (WP_146366971.1, 476 aa), FPZ52_RS18625 (WP_146367086.1, 484 aa)
- PutA, Proline dehydrogenase (COG0506; EC 1.5.5.2): FPZ52_RS13945 (WP_146366225.1, 1147 aa)

Pathway or system: Proline degradation.
